A KEGG organism pathway
Organism: Onychostruthus taczanowskii (white-rumped snowfinch) (Eukaryotes > Animals > Birds > Passeriformes)
The steps and any description are KEGG's general ones. This genome's genes are matched to them by orthology.

[Interactions and regulation (reference wiring, genes placed by orthology)]
- Key: -> activation, -| inhibition, => induced expression, =| repressed expression, --- binding, -+- dissociation, ..> indirect effect, -/- lost interaction, ... state change.
- NECTIN1/NECTIN3/NECTIN4 --- NECTIN1/NECTIN3/NECTIN4
- NECTIN1/NECTIN3/NECTIN4 -> PARD3
- NECTIN1/NECTIN3/NECTIN4 ..> SRC
- SRC -> FARP2 (phosphorylation)
- SRC ..> RAC1/RAC2/RAC3
- FARP2 -> CDC42
- CDC42 -> WASL; IQGAP1
- CDC42 ..> RAC1/RAC2/RAC3
- WASL -> ACTB/ACTG1/121343627 [ACTB_G1]
- ACTB/ACTG1/121343627 [ACTB_G1] --- ACTN1; VCL; TJP1; CTNNA2/CTNNA1/CTNNA3
- ACTN1 --- LMO7; SSX2IP
- LMO7 --- AFDN
- AFDN --- NECTIN1/NECTIN3/NECTIN4
- AFDN -> ACTB/ACTG1/121343627 [ACTB_G1]
- SSX2IP --- AFDN
- CTNNA2/CTNNA1/CTNNA3 --- ACTN1; VCL; CTNNB1
- VCL --- SORBS1
- SORBS1 --- AFDN
- IQGAP1 -> ACTB/ACTG1/121343627 [ACTB_G1]
- RAC1/RAC2/RAC3 -> IQGAP1; the complex of WASF2 group (WASF2, WASF1, WASF3, 121346525 [WASF3]) + BAIAP2
- the complex of WASF2 group + BAIAP2 -> ACTB/ACTG1/121343627 [ACTB_G1]
- CTNND1 -> RAC1 group (RAC1, CDC42, RAC2, RAC3)
- RAC1 group -| IQGAP1
- ACP1 -> CTNNB1 (dephosphorylation)
- PTPRM -> CTNNB1; CTNND1 (dephosphorylation)
- 121333869 [CDH1] --- 121333869 [CDH1]; CTNNB1
- CSNK2A1/CSNK2A2 -> CTNNB1 (phosphorylation)
- RHOA -> ACTB/ACTG1/121343627 [ACTB_G1]
- PTPRB -> CTNNB1 (dephosphorylation)
- PTPRF -> CTNNB1 (dephosphorylation)
- PTPN1 -> CTNNB1 (dephosphorylation)
- PTPN6 -> CTNND1 (dephosphorylation)
- 121341586 [PTPRJ] -> CTNND1 (dephosphorylation)
- CTNND1 -| RHOA
- TCF7 group (TCF7, TCF7L1, TCF7L2, LEF1) --- CTNNB1
- IGF1R -| CTNNB1 (phosphorylation)
- CTNNB1 -> CTNNB1
- 121333869 [CDH1] -+- 121333869 [CDH1]; CTNNB1
- IQGAP1 -| CTNNB1
- SRC -| CTNNB1 (phosphorylation)
- YES1 -| CTNND1 (phosphorylation)
- YES1 -> FYN; FER (phosphorylation)
- FER -| CTNNB1; CTNND1 (phosphorylation)
- FYN -| CTNNB1; CTNND1 (phosphorylation)
- CTNNA2/CTNNA1/CTNNA3 -+- CTNNB1; ACTB/ACTG1/121343627 [ACTB_G1]
- CTNNA2/CTNNA1/CTNNA3 --- TJP1; AFDN
- ACTB/ACTG1/121343627 [ACTB_G1] --- AFDN
- CDH5 --- CDH5
- CDH5 --- CTNNB1
- CTNNB1 --- CCM2
- CCM2 --- PDCD10; SMURF1/SMURF2
- SMURF1/SMURF2 -| RHOA (ubiquitination)
- RHOA -> ROCK1/ROCK2
- ROCK1/ROCK2 -> MYL2 group (MYL2, MYL9, MYL10, 121333174 [MYL12], 121333176 [MYL12]) (phosphorylation)
- MET -| CTNND1; CTNNB1 (phosphorylation)
- EGFR/ERBB2 -| CTNND1; CTNNB1 (phosphorylation)
- EGFR/ERBB2 ..> MAPK1
- MAPK1 ..> SNAI2
- FGFR1 ..> SNAI1
- TGFBR2/TGFBR1/121338419 [TGFBR2] ..> SNAI1; the complex of SMAD4/121335661 [SMAD4] + SMAD3
- HEG1 --- KRIT1
- KRIT1 --- CCM2; RAP1A/RAP1B
- RAP1A/RAP1B --- RADIL
- ARHGAP29 -| RHOA
- MAP3K7 -> NLK (phosphorylation)

[Genes]
- CTNNB1 (121337580): catenin beta 1 [K02105]
- TCF7 (121332492): transcription factor 7 [K02620]
- CSNK2A1 (121331597): casein kinase II subunit alpha [K03097; EC 2.7.11.1]
- CSNK2A2 (121333879): casein kinase II subunit alpha' [K03097; EC 2.7.11.1]
- PARD3 (121338048): partitioning defective 3 homolog isoform X1 [K04237]
- RAP1A (121348043): ras-related protein Rap-1A isoform X1 [K04353]
- EGFR (121346981): LOW QUALITY PROTEIN: epidermal growth factor receptor [K04361; EC 2.7.10.1]
- FGFR1 (121346743): fibroblast growth factor receptor 1 isoform X1 [K04362; EC 2.7.10.1]
- MAPK1 (121339021): mitogen-activated protein kinase 1 [K04371; EC 2.7.11.24]
- TGFBR2 (121337638): TGF-beta receptor type-2 [K04388; EC 2.7.11.30]
- 121338419: TGF-beta receptor type-2-like [K04388; EC 2.7.11.30]
- RAC1 (121334327): ras-related C3 botulinum toxin substrate 1 [K04392]
- CDC42 (121333079): cell division control protein 42 homolog [K04393]
- MAP3K7 (121339974): mitogen-activated protein kinase kinase kinase 7 isoform X1 [K04427; EC 2.7.11.25]
- NLK (121347054): serine/threonine-protein kinase NLK [K04468; EC 2.7.11.24]
- TCF7L1 (121346667): transcription factor 7-like 1 isoform X1 [K04490]
- TCF7L2 (121341849): transcription factor 7-like 2 isoform X1 [K04491]
- LEF1 (121331416): lymphoid enhancer-binding factor 1 isoform X1 [K04492]
- CREBBP (121337197): CREB-binding protein isoform X1 [K04498; EC 2.3.1.48]
- EP300 (121342442): histone acetyltransferase p300 isoform X1 [K04498; EC 2.3.1.48]
- 121335661: mothers against decapentaplegic homolog 4 [K04501]
- SMAD4 (121343094): mothers against decapentaplegic homolog 4 [K04501]
- RHOA (121347139): transforming protein RhoA [K04513]
- ROCK1 (121333147): rho-associated protein kinase 1 isoform X1 [K04514; EC 2.7.11.39]
- INSR (121341361): insulin receptor [K04527; EC 2.7.10.1]
- TGFBR1 (121348208): TGF-beta receptor type-1 [K04674; EC 2.7.11.30]
- SMURF1 (121334508): E3 ubiquitin-protein ligase SMURF1 isoform X1 [K04678; EC 2.3.2.26]
- SMURF2 (121338475): E3 ubiquitin-protein ligase SMURF2 [K04678; EC 2.3.2.26]
- ERBB2 (121347628): receptor tyrosine-protein kinase erbB-2 isoform X1 [K05083; EC 2.7.10.1]
- IGF1R (121343296): insulin-like growth factor 1 receptor isoform X1 [K05087; EC 2.7.10.1]
- MET (121344817): hepatocyte growth factor receptor [K05099; EC 2.7.10.1]
- BAIAP2 (121338264): brain-specific angiogenesis inhibitor 1-associated protein 2 isoform X1 [K05627]
- 121333869: cadherin-1-like [K05689]
- CTNND1 (121334751): catenin (cadherin-associated protein), delta 1 [K05690]
- CTNNA2 (121334962): catenin alpha [K05691]
- CTNNA1 (121342991): catenin alpha [K05691]
- CTNNA3 (121348078): catenin alpha [K05691]
- ACTB (121334393): actin, cytoplasmic 1 [K05692]
- ACTG1 (121338266): actin, cytoplasmic 2 [K05692]
- 121343627: actin, cytoplasmic type 5 [K05692]
- PTPRM (121333148): receptor-type tyrosine-protein phosphatase mu isoform X1 [K05693; EC 3.1.3.48]
- PTPRB (121339501): receptor-type tyrosine-protein phosphatase beta isoform X1 [K05694; EC 3.1.3.48]
- PTPRF (121345095): receptor-type tyrosine-protein phosphatase F isoform X1 [K05695; EC 3.1.3.48]
- PTPN1 (121343027): tyrosine-protein phosphatase non-receptor type 1 [K05696; EC 3.1.3.48]
- PTPN6 (121339302): tyrosine-protein phosphatase non-receptor type 6 isoform X1 [K05697; EC 3.1.3.48]
- 121341586: receptor-type tyrosine-protein phosphatase eta-like isoform X1 [K05698; EC 3.1.3.48]
- ACTN1 (121344259): alpha-actinin-1 isoform X1 [K05699]
- VCL (121336089): vinculin isoform X1 [K05700]
- TJP1 (121343295): tight junction protein 1 [K05701]
- AFDN (121334707): afadin [K05702]
- FYN (121341412): tyrosine-protein kinase Fyn isoform X1 [K05703; EC 2.7.10.2]
- SRC (121343826): proto-oncogene tyrosine-protein kinase Src isoform X1 [K05704; EC 2.7.10.2]
- YES1 (121333186): tyrosine-protein kinase Yes [K05705; EC 2.7.10.2]
- SNAI2 (121340358): zinc finger protein SNAI2 [K05706]
- SNAI1 (121343013): zinc finger protein SNAI1 [K05707]
- WASF2 (121336023): LOW QUALITY PROTEIN: wiskott-Aldrich syndrome protein family member 2 [K05748]
- WASF1 (121341403): wiskott-Aldrich syndrome protein family member 1 [K05753]
- NECTIN1 (121340922): poliovirus receptor-related protein 1 [K06081]
- FARP2 (121342135): FERM, RhoGEF and pleckstrin domain protein 2 [K06082]
- WASF3 (121342008): WAS protein family, member 3 [K06083]
- 121346525: WAS protein family, member 3 [K06083]
- LMO7 (121344170): LIM domain only protein 7 isoform X1 [K06084]
- SSX2IP (121345098): afadin- and alpha-actinin-binding protein [K06085]
- SORBS1 (121336047): sorbin and SH3 domain-containing protein 1 isoform X1 [K06086]
- CDH5 (121332193): cadherin 5, type 2, VE-cadherin [K06533]
- NECTIN3 (121339272): poliovirus receptor-related protein 3 [K06592]
- NECTIN4 (121338555): poliovirus receptor-related 4 [K06593]
- RAP1B (121339432): ras-related protein Rap-1b [K07836]
- RAC2 (121342323): ras-related C3 botulinum toxin substrate 2 [K07860]
- RAC3 (121338241): ras-related C3 botulinum toxin substrate 3 isoform X1 [K07861]
- FER (121331460): tyrosine-protein kinase Fer isoform X1 [K08889; EC 2.7.10.2]
- MYL2 (121338965): myosin regulatory light chain 2, ventricular/cardiac muscle isoform [K10351]
- MYL9 (121332600): myosin regulatory light polypeptide 9 [K12755]
- MYL10 (121345766): myosin regulatory light chain 10 [K12756]
- 121333174: myosin regulatory light chain 2, smooth muscle minor isoform isoform X1 [K12757]
- 121333176: myosin regulatory light chain 2, smooth muscle minor isoform-like [K12757]
- ACP1 (121344446): low molecular weight phosphotyrosine protein phosphatase isoform X1 [K14394; EC 3.1.3.2, 3.1.3.48]
- IQGAP1 (121343431): ras GTPase-activating-like protein IQGAP1 [K16848]
- ROCK2 (121344529): rho-associated protein kinase 2 isoform X1 [K17388; EC 2.7.11.39]
- KRIT1 (121338208): Krev interaction trapped protein 1 [K17705]
- PDCD10 (121336689): programmed cell death protein 10 [K18269]
- ARHGAP29 (121345049): Rho GTPase-activating protein 29 [K20644]
- SMAD3 (121343454): mothers against decapentaplegic homolog 3 [K23605]
- WASL (121336334): neural Wiskott-Aldrich syndrome protein isoform X1 [K23612]
- HEG1 (121338496): protein HEG [K24472]
- CCM2 (121338188): cerebral cavernous malformations 2 [K26416]
- RADIL (121334512): Ras-associating and dilute domain-containing protein [K26418]

Name of this pathway: Adherens junction - Onychostruthus taczanowskii (white-rumped snowfinch)
KEGG pathway otc04520
Class: Cellular Processes > Cellular community - eukaryotes
